# RNA processing > messenger ribonucleoparticle (mRNP) export > TREX/THO mRNP trafficking complex > mRNA export adaptor activities

Organism: Trochodendron aralioides
Source: MapMan bin assignment (PLAZA 5.0)

RNA processing > messenger ribonucleoparticle (mRNP) export > TREX/THO mRNP trafficking complex > mRNA export adaptor activities > mRNA-binding adaptor (ALY/Tho4) (5):
TAR369G0298, TAR371G1013, TAR629G1868, TAR633G2207, TAR636G0228

RNA processing > messenger ribonucleoparticle (mRNP) export > TREX/THO mRNP trafficking complex > mRNA export adaptor activities > UAP56-associated factor (UIEF) (4):
- TAR375G0257
- TAR375G0477
- TAR636G1289
- TAR636G3146

Identifier: 16.10.1.2
Parent bin: RNA processing > messenger ribonucleoparticle (mRNP) export > TREX/THO mRNP trafficking complex
Child terms with annotated genes: RNA processing > messenger ribonucleoparticle (mRNP) export > TREX/THO mRNP trafficking complex > mRNA export adaptor activities > mRNA-binding adaptor (ALY/Tho4) (5); RNA processing > messenger ribonucleoparticle (mRNP) export > TREX/THO mRNP trafficking complex > mRNA export adaptor activities > UAP56-associated factor (UIEF) (4)
